MapMan bin: Cell cycle organisation > organellar DNA replication > DNA recombination > Holliday junction resolvase (MOC1)
Species: Miscanthus sinensis
Database: MapMan bin assignment (PLAZA 5.0)
Identifier: 13.5.7.3
Parent bin: Cell cycle organisation > organellar DNA replication > DNA recombination

Genes assigned to this bin (2):
- Misin05G124500
- Misin06G107100
